# Carbon fixation pathways in prokaryotes - Bacillus megaterium NBRC 15308 = ATCC 14581
KEGG pathway bmeg00720
Organism: Bacillus megaterium NBRC 15308 = ATCC 14581 (Prokaryotes > Bacteria > Bacilli > Priestia)
Genes are placed on KEGG's reference pathway by orthology. The organism may not use every step.
Class: Metabolism > Energy metabolism

## Phosphate acetyltransferase-acetate kinase pathway, acetyl-CoA => acetate (module M00579, complete in this genome)
1. Acetyl-CoA <=> Acetyl phosphate. Acetyl-CoA + Orthophosphate <=> CoA + Acetyl phosphate (R00230, EC 2.3.1.8). Catalysed by phosphate acetyltransferase: pta (BG04_2196).
2. Acetyl phosphate <=> Acetate. ATP + Acetate <=> ADP + Acetyl phosphate (R00315, EC 2.7.2.1). Catalysed by acetate kinase: ackA (BG04_1784).

## Reductive citrate cycle (Arnon-Buchanan cycle) (module M00173, partly present)
1. Acetyl-CoA => Pyruvate. 2 Reduced ferredoxin + Acetyl-CoA + CO2 + 2 H+ <=> 2 Oxidized ferredoxin + Pyruvate + CoA (R01196, EC 1.2.7.11). Catalysed by 2-oxoglutarate/2-oxoacid ferredoxin oxidoreductase subunit alpha: BG04_1031; 2-oxoglutarate/2-oxoacid ferredoxin oxidoreductase subunit beta: BG04_1030.
2. Pyruvate => Phosphoenolpyruvate. Reaction R00199 or R00206. No gene is listed for this step.
3. Phosphoenolpyruvate => Oxaloacetate. Orthophosphate + Oxaloacetate <=> H2O + Phosphoenolpyruvate + CO2 (R00345, EC 4.1.1.31). Catalysed by phosphoenolpyruvate carboxylase: BG04_3106.
* Alternative to steps 2-3: Pyruvate => Oxaloacetate. ATP + Pyruvate + HCO3- <=> ADP + Orthophosphate + Oxaloacetate (R00344, EC 6.4.1.1). Catalysed by pyruvate carboxylase: pyc (BG04_3663).
4. Oxaloacetate => (S)-Malate. (S)-Malate + NAD+ <=> Oxaloacetate + NADH + H+ (R00342, EC 1.1.1.37). Catalysed by malate dehydrogenase: mdh (BG04_1759).
5. (S)-Malate <=> Fumarate. (S)-Malate <=> Fumarate + H2O (R01082, EC 4.2.1.2). Catalysed by fumarate hydratase, class I: BG04_2678; fumarate hydratase, class II: fumC (BG04_4690).
6. Fumarate <=> Succinate. Quinone + Succinate <=> Hydroquinone + Fumarate (R02164, EC 1.3.5.1). Catalysed by succinate dehydrogenase flavoprotein subunit: sdhA (BG04_1715); succinate dehydrogenase iron-sulfur subunit: BG04_1714; succinate dehydrogenase cytochrome b subunit: sdhC (BG04_1716).
7. Succinate => Succinyl-CoA. ATP + Succinate + CoA <=> ADP + Orthophosphate + Succinyl-CoA (R00405, EC 6.2.1.5). Catalysed by succinyl-CoA synthetase alpha subunit: sucD (BG04_1121); succinyl-CoA synthetase beta subunit: sucC (BG04_1122).
8. Succinyl-CoA => 2-Oxoglutarate. 2 Reduced ferredoxin + Succinyl-CoA + CO2 + 2 H+ <=> 2 Oxidized ferredoxin + 2-Oxoglutarate + CoA (R01197, EC 1.2.7.11, 1.2.7.3). Catalysed by 2-oxoglutarate/2-oxoacid ferredoxin oxidoreductase subunit alpha: BG04_1031; 2-oxoglutarate/2-oxoacid ferredoxin oxidoreductase subunit beta: BG04_1030.
9. 2-Oxoglutarate => Isocitrate. Isocitrate + NADP+ <=> 2-Oxoglutarate + CO2 + NADPH + H+ (R00267, EC 1.1.1.42). Catalysed by isocitrate dehydrogenase: icd (BG04_1760).
10. Isocitrate => cis-Aconitate. Isocitrate <=> cis-Aconitate + H2O (R01900, EC 4.2.1.3). Catalysed by aconitate hydratase: acnA (BG04_5008).
11. cis-Aconitate => Citrate. Citrate <=> cis-Aconitate + H2O (R01325, EC 4.2.1.3). Catalysed by aconitate hydratase: acnA.
12. Citrate => (3S)-Citryl-CoA. Reaction R01322. No gene is listed for this step.
13. (3S)-Citryl-CoA => Oxaloacetate + Acetyl-CoA. Reaction R00354. No gene is listed for this step.

## Further reactions
* Acetyl-CoA => Malonyl-CoA. ATP + Acetyl-CoA + HCO3- <=> ADP + Orthophosphate + Malonyl-CoA (R00742, EC 6.4.1.2). Catalysed by acetyl-CoA carboxylase, biotin carboxylase subunit: BG04_1208, accC (BG04_1378), accC (BG04_4866); acetyl-CoA carboxylase carboxyl transferase subunit alpha: accA (BG04_1766); acetyl-CoA carboxylase carboxyl transferase subunit beta: accD (BG04_1767); acetyl-CoA carboxylase biotin carboxyl carrier protein: yngHB (BG04_1207), accB (BG04_1379), accB (BG04_4867).
* (S)-Methylmalonyl-CoA => (R)-Methylmalonyl-CoA. (R)-Methylmalonyl-CoA <=> (S)-Methylmalonyl-CoA (R02765, EC 5.1.99.1). Catalysed by methylmalonyl-CoA/ethylmalonyl-CoA epimerase: mce (BG04_1344).
* (R)-Methylmalonyl-CoA <=> Succinyl-CoA (R00833, EC 5.4.99.2). Catalysed by methylmalonyl-CoA mutase: BG04_1353, BG04_1354.
* Acetoacetyl-CoA => Acetyl-CoA. 2 Acetyl-CoA <=> CoA + Acetoacetyl-CoA (R00238, EC 2.3.1.9). Catalysed by acetyl-CoA C-acetyltransferase: BG04_1324, BG04_2179, BG04_4744, BG04_4944.
* Formate + Tetrahydrofolate => 10-Formyltetrahydrofolate. Tetrahydrofolate + Formate + ATP <=> ADP + Orthophosphate + 10-Formyltetrahydrofolate (R00943, EC 6.3.4.3). Catalysed by formate--tetrahydrofolate ligase: BG04_4283.
* 10-Formyltetrahydrofolate => 5,10-Methenyltetrahydrofolate. 5,10-Methenyltetrahydrofolate + H2O <=> 10-Formyltetrahydrofolate + H+ (R01655, EC 3.5.4.9). Catalysed by methylenetetrahydrofolate dehydrogenase (NADP+) / methenyltetrahydrofolate cyclohydrolase: BG04_4407.
* 5,10-Methenyltetrahydrofolate => 5,10-Methylenetetrahydrofolate. 5,10-Methylenetetrahydrofolate + NADP+ <=> 5,10-Methenyltetrahydrofolate + NADPH (R01220, EC 1.5.1.5). Catalysed by methylenetetrahydrofolate dehydrogenase (NADP+) / methenyltetrahydrofolate cyclohydrolase: BG04_4407.
* Acetate => Acetyl-CoA. ATP + Acetate + CoA <=> AMP + Diphosphate + Acetyl-CoA (R00235, EC 6.2.1.1). Catalysed by acetyl-CoA synthetase: BG04_1802, BG04_4837.

## Modules complete in this genome
* Phosphate acetyltransferase-acetate kinase pathway, acetyl-CoA => acetate (M00579)
